One subsystem of AGORA2 Fusobacterium necrogenes NCTC10723, a genome-scale metabolic model of Fusobacterium necrogenes NCTC10723, version 2.01: 11 reactions and 14 genes.

- N-acetylneuraminate => N-acetyl-D-mannosamine + Pyruvate in the cytosol. N-Acetylneuraminate lyase (EC 4.1.3.3), encoded by Fusobacterium_necrogenes_NCTC10723__.RAST.CDS.1534.
- N-acetyl-D-mannosamine + ATP => N-acetyl-D-mannosamine 6-phosphate(2-) + ADP + H+ in the cytosol. N-Acetyl-D-Mannosamine Kinase (EC 2.7.1.60), encoded by Fusobacterium_necrogenes_NCTC10723__.RAST.CDS.1456.
- N-acetyl-D-mannosamine 6-phosphate(2-) <=> N-acetyl-D-glucosamine 6-phosphate(2-) in the cytosol. N-acetylmannosamine 6-phosphate epimerase (EC 5.1.3.9), encoded by Fusobacterium_necrogenes_NCTC10723__.RAST.CDS.1454.
- N-acetyl-D-glucosamine 6-phosphate(2-) + H2O => Acetate + D-Glucosamine 6-phosphate in the cytosol. N-Acetylglucosamine-6-Phosphate Deacetylase (EC 3.5.1.25), encoded by Fusobacterium_necrogenes_NCTC10723__.RAST.CDS.719 or Fusobacterium_necrogenes_NCTC10723__.RAST.CDS.1236.
- D-Glucosamine 6-phosphate + H2O => D-Fructose 6-phosphate + Ammonium in the cytosol. Glucosamine-6-Phosphate Deaminase (EC 3.5.99.6), encoded by Fusobacterium_necrogenes_NCTC10723__.RAST.CDS.718.
- D-Fructose 6-phosphate + L-glutamine => D-Glucosamine 6-phosphate + L-glutamate in the cytosol. Glutamine-Fructose-6-Phosphate Transaminase (EC 2.6.1.16), encoded by Fusobacterium_necrogenes_NCTC10723__.RAST.CDS.268.
- N-acetylneuraminate + CTP => CMP-N-acetyl-beta-neuraminate(2-) + Diphosphate in the cytosol. CMP Sialic Acid Synthase (EC 2.7.7.43), encoded by Fusobacterium_necrogenes_NCTC10723__.RAST.CDS.1667.
- N-Acetyl-D-glucosamine 1-phosphate + H+ + UTP => Diphosphate + UDP-N-acetyl-alpha-D-glucosamine(2-) in the cytosol. UDP-N-Acetylglucosamine Diphosphorylase (EC 2.7.7.23), encoded by Fusobacterium_necrogenes_NCTC10723__.RAST.CDS.1361 and Fusobacterium_necrogenes_NCTC10723__.RAST.CDS.1361.
- UDP-N-acetyl-alpha-D-glucosamine(2-) <=> UDP-N-acetyl-D-galactosamine(2-) in the cytosol. UDP-N-Acetylglucosamine 4-Epimerase (EC 5.1.3.7), encoded by Fusobacterium_necrogenes_NCTC10723__.RAST.CDS.1220 or Fusobacterium_necrogenes_NCTC10723__.RAST.CDS.1636 or Fusobacterium_necrogenes_NCTC10723__.RAST.CDS.1237.
- (R)-3-Hydroxytetradecanoyl-[acyl-carrier protein] + UDP-N-acetyl-alpha-D-glucosamine(2-) <=> acyl carrier protein + UDP-3-O-(3-hydroxytetradecanoyl)-N-acetylglucosamine in the cytosol. UDP-N-acetylglucosamine acyltransferase (EC 2.3.1.129), encoded by Fusobacterium_necrogenes_NCTC10723__.RAST.CDS.1080.
- Phosphoenolpyruvate + UDP-N-acetyl-alpha-D-glucosamine(2-) <=> phosphate + UDP-N-acetyl-3-O-(1-carboxyvinyl)-D-glucosamine in the cytosol. UDP-N-acetylglucosamine 1-carboxyvinyltransferase (EC 2.5.1.7), encoded by Fusobacterium_necrogenes_NCTC10723__.RAST.CDS.1692.

Subsystem: Aminosugar metabolism